EMBL GEMs Pleomorphomonas oryzae DSM 16300: Central Metabolism
Organism: Pleomorphomonas oryzae DSM 16300
3 reactions and 6 genes.
The model file names no subsystems; reactions are grouped by the subsystem or pathway that their identifiers have in BiGG, VMH, KEGG or MetaCyc, so a group may be only a fragment of its pathway.

reaction | equation | compartment | EC | gene rule | PMID
Glycerol-3-phosphate dehydrogenase (FAD) | FAD + Glycerol 3-phosphate → Dihydroxyacetone phosphate + FADH2 | cytosol | 1.1.99.5 | WP_026790311.1 | -
Inositol 2-dehydrogenase | Myo-Inositol + NAD+ → H+ + NADH + 2-Inosose | cytosol | 1.1.1.18 | WP_026789624.1 or WP_026789764.1 or WP_026791904.1 or WP_036838881.1 | -
Pyruvate,phosphate dikinase. | ATP + Phosphate + Pyruvate → AMP + H+ + Phosphoenolpyruvate + Diphosphate | cytosol | 2.7.9.1 | WP_026791379.1 | -